Organism: Rhodomicrobium vannielii ATCC 17100. Proteins placed by automatic annotation (unreviewed entries).

Sub-pathway: L-leucine from 3-methyl-2-oxobutanoate
Step 1 of 4: 2-isopropylmalate synthase (EC 2.3.3.13). Genes: leuA (Rvan_1678, E3HYV2)
  3-methyl-2-oxobutanoate + acetyl-CoA + H2O = (2S)-2-isopropylmalate + CoA + H(+) [RHEA:21524]
Step 2 of 4: 3-isopropylmalate dehydratase (EC 4.2.1.33). Genes: leuC (Rvan_3357, E3I2U7), leuD (Rvan_2620, E3I6W7)
  (2R,3S)-3-isopropylmalate = (2S)-2-isopropylmalate [RHEA:32287]
Step 3 of 4: 3-isopropylmalate dehydrogenase (EC 1.1.1.85). Genes: leuB (Rvan_3222, E3I1P2)
  (2R,3S)-3-isopropylmalate + NAD(+) = 4-methyl-2-oxopentanoate + CO2 + NADH [RHEA:32271]
Step 4 of 4: branched-chain-amino-acid transaminase (EC 2.6.1.42). Genes: ilvE (Rvan_0222, E3I6F1)
  L-leucine + 2-oxoglutarate = 4-methyl-2-oxopentanoate + L-glutamate [RHEA:18321]
  L-isoleucine + 2-oxoglutarate = (S)-3-methyl-2-oxopentanoate + L-glutamate [RHEA:24801]
  L-valine + 2-oxoglutarate = 3-methyl-2-oxobutanoate + L-glutamate [RHEA:24813]

Pathway: L-leucine biosynthesis (amino-acid biosynthesis) in Rhodomicrobium vannielii ATCC 17100.
